Cysteine and methionine metabolism - Sugiyamaella lignohabitans
KEGG pathway slb00270
Organism: Sugiyamaella lignohabitans (Eukaryotes > Fungi > Ascomycetes > Dipodascomycetes)
Projected from a reference pathway through KEGG orthologs, so not all of it need apply to this organism.
Class: Metabolism > Amino acid metabolism

[Methionine salvage pathway (module M00034, complete in this genome)]
Step 1: L-Methionine => S-Adenosyl-L-methionine. Orthophosphate + Diphosphate + S-Adenosyl-L-methionine <=> ATP + L-Methionine + H2O (R00177, EC 2.5.1.6). Catalysed by S-adenosylmethionine synthetase: SAM2 (AWJ20_4332).
Step 2: S-Adenosyl-L-methionine => S-Adenosylmethioninamine. S-Adenosyl-L-methionine + H+ <=> S-Adenosylmethioninamine + CO2 (R00178, EC 4.1.1.50). Catalysed by S-adenosylmethionine decarboxylase: SPE2 (AWJ20_2448).
Step 3: S-Adenosylmethioninamine => 5'-Methylthioadenosine. S-Adenosylmethioninamine + Putrescine <=> 5'-Methylthioadenosine + Spermidine (R01920, EC 2.5.1.16). Catalysed by spermidine synthase: SPE3 (AWJ20_2475), SPE3 (AWJ20_4115).
Step 4: 5'-Methylthioadenosine => 5-Methylthio-D-ribose. Reaction R01401. No gene is listed for this step.
Step 5: 5-Methylthio-D-ribose => S-Methyl-5-thio-D-ribose 1-phosphate. Reaction R04143. No gene is listed for this step.
* Alternative to steps 4-5: 5'-Methylthioadenosine => S-Methyl-5-thio-D-ribose 1-phosphate. 5'-Methylthioadenosine + Orthophosphate <=> Adenine + S-Methyl-5-thio-D-ribose 1-phosphate (R01402, EC 2.4.2.28). Catalysed by 5'-methylthioadenosine phosphorylase: MEU1 (AWJ20_3143).
Step 6: S-Methyl-5-thio-D-ribose 1-phosphate <=> S-Methyl-5-thio-D-ribulose 1-phosphate (R04420, EC 5.3.1.23). Catalysed by methylthioribose-1-phosphate isomerase: MRI1 (AWJ20_4187).
Step 7: S-Methyl-5-thio-D-ribulose 1-phosphate => 2,3-Diketo-5-methylthiopentyl-1-phosphate. S-Methyl-5-thio-D-ribulose 1-phosphate <=> 2,3-Diketo-5-methylthiopentyl-1-phosphate + H2O (R07392, EC 4.2.1.109). Catalysed by methylthioribulose-1-phosphate dehydratase: MDE1 (AWJ20_4526).
Step 8: 2,3-Diketo-5-methylthiopentyl-1-phosphate => 2-Hydroxy-3-keto-5-methylthiopentenyl-1-phosphate. Reaction R07393. No gene is listed for this step.
Step 9: 2-Hydroxy-3-keto-5-methylthiopentenyl-1-phosphate => 1,2-Dihydroxy-5-(methylthio)pent-1-en-3-one. Reaction R07394. No gene is listed for this step.
* Alternative to steps 8-9: 2,3-Diketo-5-methylthiopentyl-1-phosphate => 1,2-Dihydroxy-5-(methylthio)pent-1-en-3-one. 2,3-Diketo-5-methylthiopentyl-1-phosphate + H2O <=> 1,2-Dihydroxy-5-(methylthio)pent-1-en-3-one + Orthophosphate (R07395, EC 3.1.3.77). Catalysed by enolase-phosphatase E1: UTR4 (AWJ20_5096).
Step 10: 1,2-Dihydroxy-5-(methylthio)pent-1-en-3-one => 4-Methylthio-2-oxobutanoic acid. 1,2-Dihydroxy-5-(methylthio)pent-1-en-3-one + Oxygen <=> 4-Methylthio-2-oxobutanoic acid + Formate (R07364, EC 1.13.11.54). Catalysed by 1,2-dihydroxy-3-keto-5-methylthiopentene dioxygenase: ADI1 (AWJ20_4826).
Step 11: 4-Methylthio-2-oxobutanoic acid => L-Methionine. Reaction R07396 or R12507. No gene is listed for this step.

[Cysteine biosynthesis, homocysteine + serine => cysteine (module M00338, complete in this genome)]
Step 1: L-Serine + L-Homocysteine => L-Cystathionine. L-Serine + L-Homocysteine <=> L-Cystathionine + H2O (R01290, EC 4.2.1.22). Catalysed by cystathionine beta-synthase: CYS4 (AWJ20_5157).
Step 2: L-Cystathionine <=> L-Cysteine. L-Cystathionine + H2O <=> L-Cysteine + Ammonia + 2-Oxobutanoate (R01001, EC 4.4.1.1). Catalysed by cystathionine gamma-lyase: CYS3 (AWJ20_3470).

[Methionine biosynthesis, aspartate => homoserine => methionine (module M00017, partly present)]
Step 1: L-Aspartate => 4-Phospho-L-aspartate. ATP + L-Aspartate <=> ADP + 4-Phospho-L-aspartate (R00480, EC 2.7.2.4). Catalysed by aspartate kinase: HOM3 (AWJ20_3147).
Step 2: 4-Phospho-L-aspartate => L-Aspartate 4-semialdehyde. Reaction R02291. No gene is listed for this step.
Step 3: L-Aspartate 4-semialdehyde <=> L-Homoserine. L-Homoserine + NAD+ <=> L-Aspartate 4-semialdehyde + NADH + H+ (R01773, EC 1.1.1.3). Catalysed by homoserine dehydrogenase: HOM6 (AWJ20_537). Alternatively: L-Homoserine + NADP+ <=> L-Aspartate 4-semialdehyde + NADPH + H+ (R01775, EC 1.1.1.3). Catalysed by homoserine dehydrogenase: HOM6.
Step 4: L-Homoserine <=> O-Succinyl-L-homoserine. Succinyl-CoA + L-Homoserine <=> CoA + O-Succinyl-L-homoserine (R01777, EC 2.3.1.46). Catalysed by homoserine O-acetyltransferase/O-succinyltransferase: MET2 (AWJ20_2797).
Step 5: O-Succinyl-L-homoserine => L-Cystathionine. O-Succinyl-L-homoserine + L-Cysteine <=> L-Cystathionine + Succinate (R03260, EC 2.5.1.48). Catalysed by cystathionine gamma-synthase: AWJ20_127, STR2 (AWJ20_4608).
Step 6: From the product of step 3: L-Homoserine => O-Phospho-L-homoserine. ATP + L-Homoserine <=> ADP + O-Phospho-L-homoserine (R01771, EC 2.7.1.39). Catalysed by homoserine kinase: THR1 (AWJ20_2491).
Step 7: O-Phospho-L-homoserine => L-Cystathionine. Reaction R13363. No gene is listed for this step.
Step 8: L-Cystathionine => L-Homocysteine. L-Cystathionine + H2O <=> L-Homocysteine + Ammonia + Pyruvate (R01286, EC 4.4.1.13). Catalysed by cysteine-S-conjugate beta-lyase: STR3 (AWJ20_974).
Step 9: L-Homocysteine => L-Methionine. 5-Methyltetrahydropteroyltri-L-glutamate + L-Homocysteine <=> Tetrahydropteroyltri-L-glutamate + L-Methionine (R04405, EC 2.1.1.14). Catalysed by 5-methyltetrahydropteroyltriglutamate--homocysteine methyltransferase: MET6 (AWJ20_1660).

[Further reactions]
* S-Adenosyl-L-homocysteine => L-Homocysteine. S-Adenosyl-L-homocysteine + H2O <=> Adenosine + L-Homocysteine (R00192, EC 3.13.2.1). Catalysed by adenosylhomocysteinase: SAH1 (AWJ20_1282).
* O-Acetyl-L-serine + Hydrogen sulfide => L-Cysteine. O-Acetyl-L-serine + Hydrogen sulfide <=> L-Cysteine + Acetate (R00897, EC 2.5.1.47). Catalysed by cysteine synthase: AWJ20_2137, AWJ20_4728; O-acetylhomoserine/O-acetylserine sulfhydrylase: MET17 (AWJ20_3064).
* 1,2-Dihydroxy-5-(methylthio)pent-1-en-3-one => 3-(Methylthio)propanoate. 1,2-Dihydroxy-5-(methylthio)pent-1-en-3-one + Oxygen <=> 3-(Methylthio)propanoate + Formate + CO (R07363, EC 1.13.11.53). Catalysed by 1,2-dihydroxy-3-keto-5-methylthiopentene dioxygenase: ADI1.
* L-Homoserine => O-Acetyl-L-homoserine. Acetyl-CoA + L-Homoserine <=> CoA + O-Acetyl-L-homoserine (R01776, EC 2.3.1.31). Catalysed by homoserine O-acetyltransferase/O-succinyltransferase: MET2.
* O-Acetyl-L-homoserine => L-Homocysteine. O-Acetyl-L-homoserine + Thiosulfate + Thioredoxin + H+ <=> L-Homocysteine + Sulfite + Thioredoxin disulfide + Acetate (R02026). Catalysed by cystathionine gamma-synthase: AWJ20_127, STR2.
* O-Acetyl-L-homoserine => L-Cystathionine. O-Acetyl-L-homoserine + L-Cysteine <=> L-Cystathionine + Acetate (R03217, EC 2.5.1.48). Catalysed by cystathionine gamma-synthase: AWJ20_127, STR2.
* O-Succinyl-L-homoserine => 2-Oxobutanoate. O-Succinyl-L-homoserine + H2O <=> 2-Oxobutanoate + Succinate + Ammonia (R00999, EC 2.5.1.48). Catalysed by cystathionine gamma-synthase: AWJ20_127, STR2.
* 2-Oxobutanoate <=> (S)-2-Aminobutanoate. (S)-2-Aminobutanoate + 2-Oxoglutarate <=> 2-Oxobutanoate + L-Glutamate (R10991, EC 2.6.1.42). Catalysed by branched-chain amino acid aminotransferase: BAT1 (AWJ20_2199), BAT2 (AWJ20_3272).
* (S)-2-Aminobutanoate => gamma-L-Glutamyl-L-2-aminobutyrate. ATP + L-Glutamate + (S)-2-Aminobutanoate <=> ADP + Orthophosphate + gamma-L-Glutamyl-L-2-aminobutyrate (R10993, EC 6.3.2.2). Catalysed by glutamate---cysteine ligase catalytic subunit: GSH1 (AWJ20_2097); glutamate---cysteine ligase regulatory subunit: AWJ20_3846.
* gamma-L-Glutamyl-L-2-aminobutyrate => Ophthalmate. ATP + gamma-L-Glutamyl-L-2-aminobutyrate + Glycine <=> ADP + Orthophosphate + Ophthalmate (R10994, EC 6.3.2.3). Catalysed by glutathione synthase: GSH2 (AWJ20_3115).
* O-Succinyl-L-homoserine => L-Homocysteine. O-Succinyl-L-homoserine + Hydrogen sulfide <=> L-Homocysteine + Succinate (R01288, EC 2.5.1.48). Catalysed by cystathionine gamma-synthase: AWJ20_127, STR2.
* L-Cysteine <=> Pyruvate. L-Cysteine + H2O <=> Hydrogen sulfide + Pyruvate + Ammonia (R00782, EC 4.4.1.1, 4.4.1.13). Catalysed by cystathionine gamma-lyase: CYS3; cysteine-S-conjugate beta-lyase: STR3.
* L-Cysteine => 3-Sulfino-L-alanine. L-Cysteine + Oxygen <=> 3-Sulfino-L-alanine (R00893, EC 1.13.11.20). Catalysed by cysteine dioxygenase: AWJ20_1285.
* 3-Sulfino-L-alanine => 3-Sulfinylpyruvate. 3-Sulfino-L-alanine + 2-Oxoglutarate <=> 3-Sulfinylpyruvate + L-Glutamate (R02619, EC 2.6.1.1). Catalysed by aspartate aminotransferase, mitochondrial: AAT2 (AWJ20_5323).
* Mercaptopyruvate => Pyruvate. Mercaptopyruvate + Thioredoxin <=> Hydrogen sulfide + Pyruvate + Thioredoxin disulfide (R03105, EC 2.8.1.2). Catalysed by thiosulfate/3-mercaptopyruvate sulfurtransferase: TUM1 (AWJ20_3535).
* L-Cysteine <=> Mercaptopyruvate. L-Cysteine + 2-Oxoglutarate <=> Mercaptopyruvate + Glutamate (R00896, EC 2.6.1.1). Catalysed by aspartate aminotransferase, mitochondrial: AAT2.
* L-Cysteate <=> 3-Sulfopyruvate. L-Cysteate + 2-Oxoglutarate <=> 3-Sulfopyruvate + L-Glutamate (R02433, EC 2.6.1.1). Catalysed by aspartate aminotransferase, mitochondrial: AAT2.
* L-Cystine => Thiocysteine. L-Cystine + H2O <=> Pyruvate + Ammonia + Thiocysteine (R02408, EC 4.4.1.1, 4.4.1.13). Catalysed by cystathionine gamma-lyase: CYS3; cysteine-S-conjugate beta-lyase: STR3.
* L-Serine => Dehydroalanine. L-Serine <=> Dehydroalanine + H2O (R00590, EC 4.3.1.17). Catalysed by L-serine/L-threonine ammonia-lyase: CHA1 (AWJ20_186), CHA1 (AWJ20_3241).
* O-Phospho-L-serine <=> 3-Phosphonooxypyruvate. O-Phospho-L-serine + 2-Oxoglutarate <=> 3-Phosphonooxypyruvate + L-Glutamate (R04173, EC 2.6.1.52). Catalysed by phosphoserine aminotransferase: SER1 (AWJ20_4903).
* 3-Phosphonooxypyruvate <=> 3-Phospho-D-glycerate. 3-Phospho-D-glycerate + NAD+ <=> 3-Phosphonooxypyruvate + NADH + H+ (R01513, EC 1.1.1.95). Catalysed by D-3-phosphoglycerate dehydrogenase / 2-oxoglutarate reductase: SER33 (AWJ20_3411).
* O-Phospho-L-serine => L-Cysteine. O-Phospho-L-serine + Hydrogen sulfide <=> L-Cysteine + Orthophosphate (R07274, EC 2.5.1.47). Catalysed by cysteine synthase: AWJ20_2137, AWJ20_4728.
* L-Methionine S-oxide => L-Methionine. L-Methionine + Thioredoxin disulfide + H2O <=> L-Methionine S-oxide + Thioredoxin (R02025, EC 1.8.4.14). Catalysed by L-methionine (R)-S-oxide reductase: AWJ20_1964.
* (2R)-3-Sulfolactate <=> 3-Sulfopyruvate. (2R)-3-Sulfolactate + NAD+ <=> 3-Sulfopyruvate + NADH + H+ (R07136, EC 1.1.1.37). Catalysed by malate dehydrogenase: MDH1 (AWJ20_2901), MDH1 (AWJ20_411).

[Other genes on the map]
* ARO8 (AWJ20_1088): bifunctional 2-aminoadipate transaminase/aromatic-amino-acid:2-oxoglutarate transaminase [K00838; EC 2.6.1.57, 2.6.1.39, 2.6.1.27, 2.6.1.5]

[Modules complete in this genome]
* Methionine salvage pathway (M00034)
* Cysteine biosynthesis, homocysteine + serine => cysteine (M00338)
